Organism: Vibrio tapetis subsp. tapetis. Proteins placed by automatic annotation (unreviewed entries).

Member: chorismate lyase (EC 4.1.3.40). Genes: ubiC (VTAP4600_A3429, A0A2N8ZHN9)
  chorismate = 4-hydroxybenzoate + pyruvate [RHEA:16505]
Member: 4-hydroxybenzoate polyprenyltransferase (EC 2.5.1.39). Genes: ubiA (VTAP4600_A3430, A0A2N8ZHK9)
  all-trans-octaprenyl diphosphate + 4-hydroxybenzoate = 4-hydroxy-3-(all-trans-octaprenyl)benzoate + diphosphate [RHEA:27782]
Member: 2-methoxy-6-polyprenyl-1,4-benzoquinol methylase (EC 2.1.1.201); demethylmenaquinone methyltransferase (EC 2.1.1.163). Genes: ubiE (VTAP4600_A3150, A0A2N8ZGU7)
  a 2-methoxy-6-(all-trans-polyprenyl)benzene-1,4-diol + S-adenosyl-L-methionine = a 5-methoxy-2-methyl-3-(all-trans-polyprenyl)benzene-1,4-diol + S-adenosyl-L-homocysteine + H(+) [RHEA:28286]
  a 2-demethylmenaquinol + S-adenosyl-L-methionine = a menaquinol + S-adenosyl-L-homocysteine + H(+) [RHEA:42640]
Member: 3-demethylubiquinol 3-O-methyltransferase (EC 2.1.1.64); 2-polyprenyl-6-hydroxyphenol methylase (EC 2.1.1.222). Genes: ubiG (VTAP4600_A0410, A0A2N8Z8Y7)
  a 3-demethylubiquinol + S-adenosyl-L-methionine = a ubiquinol + S-adenosyl-L-homocysteine + H(+) [RHEA:44380]
  a 3-(all-trans-polyprenyl)benzene-1,2-diol + S-adenosyl-L-methionine = a 2-methoxy-6-(all-trans-polyprenyl)phenol + S-adenosyl-L-homocysteine + H(+) [RHEA:31411]
Other members. Genes: visC (VTAP4600_A0062, A0A2N8Z811), ubiH (VTAP4600_A0061, A0A2N8Z825), ubiF (VTAP4600_A1423, A0A2N8ZBX5), yhbU (VTAP4600_A1577, A0A2N8ZCB9), yhbV (VTAP4600_A1578, A0A2N8ZCC6), yhbT (VTAP4600_A1574, A0A2N8ZCE5), ubiB (VTAP4600_A3148, A0A2N8ZGS2), ubiJ (VTAP4600_A3149, A0A2N8ZGW9), yqiC (VTAP4600_A3206, A0A2N8ZGY3), ubiD (VTAP4600_A3352, A0A2N8ZHE0)

Pathway: ubiquinone biosynthesis (cofactor biosynthesis) in Vibrio tapetis subsp. tapetis.
